Pathway: Ribosome biogenesis in eukaryotes - Aquihabitans daechungensis
KEGG pathway adae03008
Organism: Aquihabitans daechungensis (Prokaryotes > Bacteria > Actinomycetota > Aquihabitans)
Projected from a reference pathway through KEGG orthologs, so not all of it need apply to this organism.
Only part of this genome's gene assignments is listed here.
Class: Genetic Information Processing > Translation

Ribosomes are the cellular factories responsible for making proteins. In eukaryotes, ribosome biogenesis involves the production and correct assembly of four rRNAs and about 80 ribosomal proteins. It requires hundreds of factors not present in the mature particle. In the absence of these proteins, ribosome biogenesis is stalled and cell growth is terminated even under optimal growth conditions. The primary pre-rRNA transcript is assembled into the 90S pre-ribosome, which contains both 40S and 60S assembly factors. Within this complex, the pre-rRNA is cleaved. pre-60S ribosomes are subjected to several sequential processing steps in the nucleoplasm involving numerous assembly intermediates before it is exported to the cytoplasm and matured into the 60S ribosomal subunit. The pre-40S ribosome is matured to the small ribosomal subunit in the cytoplasm by cleavage.

Genes
  rnc (ACE2AJ_03590): ribonuclease III [K03685; EC 3.1.26.3]
  orn (ACE2AJ_10275): oligoribonuclease [K13288; EC 3.1.-.-]
